Selenocysteinyl-tRNA(Sec) biosynthesis in Vreelandella subglaciescola

Class: Aminoacyl-tRNA biosynthesis. Proteins placed by automatic annotation (unreviewed entries).

Sub-pathway: L-seryl-tRNA(Sec) from L-serine and tRNA(Sec)
Step 1 of 1: serine--tRNA ligase (EC 6.1.1.11). Genes: serS (SAMN05878437_2867, A0A1M7IN52)
  tRNA(Ser) + L-serine + ATP = L-seryl-tRNA(Ser) + AMP + diphosphate + H(+) [RHEA:12292]
  tRNA(Sec) + L-serine + ATP = L-seryl-tRNA(Sec) + AMP + diphosphate + H(+) [RHEA:42580]
